Brassinosteroid biosynthesis II

Organism: Cajanus cajan
Source: Plant Reactome R-CCA-1119456; GO: brassinosteroid biosynthetic process (GO:0016132)

Inferred computationally, by protein orthology, from the curated rice pathway; names of forms and residue numbers follow that pathway's proteins.

Parent pathway: Hormone signaling, transport, and metabolism

Steps (the source gives no order):

1. (22alpha)-hydroxy-campest-4-en-3-one+NADPH->(22alpha)-hydroxy-5alpha-campestan-3-one+NADP+
Inputs: (22alpha)-hydroxy-campest-4-en-3-one + NADPH + H+
Outputs: (22alpha)-hydroxy-5alpha-campestan-3-one + NADP+
Compartment: cytosol
Catalyst: 3-oxo-5-alpha-steroid 4-dehydrogenase, 3-oxo-5-alpha-steroid 4-dehydrogenase activity (EC 1.3.99.5)
Where:
  (22alpha)-hydroxy-campest-4-en-3-one = (22S)-22-hydroxycampest-4-en-3-one
  (22alpha)-hydroxy-5alpha-campestan-3-one = (5alpha,22S,24R)-22-hydroxyergostan-3-one
  3-oxo-5-alpha-steroid 4-dehydrogenase = any of C.cajan_33024, C.cajan_05644, C.cajan_21274, Homologues of 3-oxo-5-alpha-steroid 4-dehydrogenase (LOC_OS07G06800.1)
  Homologues of 3-oxo-5-alpha-steroid 4-dehydrogenase (LOC_OS07G06800.1) = any of C.cajan_34308, C.cajan_34307, C.cajan_34306

2. campest-4-en-3-one+NADPH->(5alpha)-campestan-3-one+NADP+
Inputs: campest-4-en-3-one + NADPH + H+
Outputs: (5alpha)-campestan-3-one + NADP+
Compartment: cytosol
Catalyst: C.cajan_33024, oxidoreductase activity, acting on the CH-CH group of donors, NAD or NADP as acceptor (EC 1.3.1)

Members (6): C.cajan_05644, C.cajan_21274, C.cajan_33024, C.cajan_34306, C.cajan_34307, C.cajan_34308